Two-component system - Pectobacterium carotovorum subsp. carotovorum PCC21
KEGG pathway pcc02020
Organism: Pectobacterium carotovorum subsp. carotovorum PCC21 (Prokaryotes > Bacteria > Enterobacteria > Pectobacterium)
The steps and any description are KEGG's general ones. This genome's genes are matched to them by orthology.
Class: Environmental Information Processing > Signal transduction

Two-component signal transduction systems enable bacteria to sense, respond, and adapt to changes in their environment or in their intracellular state. Each two-component system consists of a sensor protein-histidine kinase (HK) and a response regulator (RR). In the prototypical two-component pathway, the sensor HK phosphorylates its own conserved His residue in response to a signal(s) in the environment. Subsequently, the phosphoryl group of HK is transferred onto a specific Asp residue on the RR. The activated RR can then effect changes in cellular physiology, often by regulating gene expression. Two-component pathways thus often enable cells to sense and respond to stimuli by inducing changes in transcription.

Interactions and regulation (reference wiring, genes placed by orthology):
* Orthophosphate is linked to PCC21_010430 [phoR] (relation type not given).
* PCC21_010430 [phoR] activates PCC21_010420 [phoB] by phosphorylation.
* PCC21_010420 [phoB] induces expression of PCC21_039120 [ALP].
* Nitrate/Nitrite is linked to PCC21_023340 [narX] and PCC21_025180 [narQ] (relation type not given).
* PCC21_023340 [narX] activates PCC21_023350 [narL] by phosphorylation.
* PCC21_023350 [narL] represses expression of PCC21_037470 [frdA], PCC21_037480 [frdB], PCC21_037490 [frdC] and PCC21_037500 [frdD].
* PCC21_023350 [narL] induces expression of PCC21_023320 [narG], PCC21_023310 [narH], PCC21_023300 [narJ], PCC21_023290 [narI], PCC21_013180 [fdnG] and PCC21_013160 [fdnI].
* PCC21_025180 [narQ] activates PCC21_025170 [narP] and PCC21_023350 [narL] by phosphorylation.
* PCC21_025170 [narP] induces expression of PCC21_013180 [fdnG] and PCC21_013160 [fdnI].
* Magnesium cation is linked to PCC21_019260 [phoQ] (relation type not given).
* PCC21_019260 [phoQ] activates PCC21_019270 [phoP] by phosphorylation.
* PCC21_019270 [phoP] induces expression of PCC21_000300 [pagC].
* Polymyxin B is linked to PCC21_019260 [phoQ] (relation type not given).
* Potassium cation is linked to PCC21_038890 [envZ] (relation type not given).
* PCC21_038890 [envZ] activates PCC21_038900 [ompR] by phosphorylation.
* PCC21_038900 [ompR] induces expression of PCC21_017910 [ompF].
* D-Glucose 6-phosphate is linked to PCC21_013990 [uhpC] (relation type not given).
* L-Fucose is linked to PCC21_014000 [fusK] (relation type not given).
* PCC21_014000 [fusK] activates PCC21_014010 [fusR] by phosphorylation.
* PCC21_023500 [rstB] activates PCC21_023490 [rstA] by phosphorylation.
* PCC21_040760 [cpxA] activates PCC21_040750 [cpxR] by phosphorylation.
* PCC21_040750 [cpxR] induces expression of PCC21_031320 [degP] and PCC21_005430 [mzrA].
* PCC21_005430 [mzrA] activates PCC21_038890 [envZ].
* D-Glucose is linked to the complex of PCC21_011370 [rcsC] + PCC21_033450 [rcsF] (relation type not given).
* The complex of PCC21_011370 [rcsC] + PCC21_033450 [rcsF] activates PCC21_011390 [rcsD] by phosphorylation.
* PCC21_011390 [rcsD] activates PCC21_011380 [rcsB] by phosphorylation.
* PCC21_031990 [csrA] induces expression of PCC21_033950 [barA].
* PCC21_033950 [barA] activates PCC21_027350 [uvrY] by phosphorylation.
* Fe3+ is linked to PCC21_038250 [basS] (relation type not given).
* PCC21_038250 [basS] activates PCC21_038240 [basR] by phosphorylation.
* PCC21_038240 [basR] induces expression of PCC21_029660 [arnB].
* PCC21_030090 [baeS] activates PCC21_030100 [baeR] by phosphorylation.
* PCC21_030100 [baeR] induces expression of PCC21_030080 [mdtD] and PCC21_039150 [acrD].
* PCC21_030100 [baeR] represses expression of PCC21_030050 [mdtA], PCC21_030060 [mdtB] and PCC21_030070 [mdtC].
* L-Noradrenaline/L-Adrenaline activates PCC21_042550 [qseC].
* PCC21_042550 [qseC] activates PCC21_042560 [qseB] by phosphorylation.
* PCC21_042560 [qseB] induces expression of PCC21_026750 [fliC], PCC21_026660 [fliA], PCC21_027190 [motA], PCC21_027210 [flhD] and PCC21_027200 [flhC].
* Potassium cation activates PCC21_012460 [kdpD].
* PCC21_012460 [kdpD] activates PCC21_012450 [kdpE] by phosphorylation.
* PCC21_012450 [kdpE] induces expression of PCC21_012490 [kdpA], PCC21_012480 [kdpB], PCC21_012470 [kdpC] and PCC21_012500 [kdpF].
* Ubiquinone/Menaquinone/2-Demethylmenaquinone inhibits PCC21_003150 [arcB].
* PCC21_003150 [arcB] activates PCC21_036670 [arcA] by phosphorylation.
* PCC21_009720 [glnD] activates PCC21_030860 [glnB].
* PCC21_030860 [glnB] activates PCC21_000150 [glnL].
* PCC21_000150 [glnL] activates PCC21_000140 [glnG] by phosphorylation.
* PCC21_000140 [glnG] induces expression of PCC21_000160 [glnA].
* Nitrogen is linked to PCC21_000150 [glnL] (relation type not given).
* L-Noradrenaline/L-Adrenaline is linked to PCC21_042550 [qseC] (relation type not given).
* PCC21_042550 [qseC] indirectly activates PCC21_030890 [glrK].
* PCC21_030890 [glrK] activates the complex of PCC21_030870 [glrR] + PCC21_002820 [rpoN] by phosphorylation.
* The complex of PCC21_027170 [cheA] + PCC21_023600 [aer] group (PCC21_023600 [aer], PCC21_023610 [aer], PCC21_034030 [aer], PCC21_027150 [tsr], PCC21_020520 [tsr], PCC21_011900 [tsr], PCC21_003980 [tsr], PCC21_034180 [tsr], PCC21_034510 [tsr], PCC21_000810 [tar], PCC21_034470 [tar], PCC21_017540 [tar], PCC21_017550 [tar], PCC21_000700 [tar], PCC21_027230 [trg], PCC21_036090 [trg], PCC21_036760 [trg], PCC21_023030 [mcp], PCC21_026340 [mcp], PCC21_001690 [mcp], PCC21_001680 [mcp], PCC21_041000 [mcp], PCC21_034420 [mcp], PCC21_004490 [mcp], PCC21_010370 [mcp], PCC21_012390 [mcp], PCC21_014100 [mcp], PCC21_018040 [mcp], PCC21_021300 [mcp], PCC21_016750 [mcp], PCC21_034520 [mcp], PCC21_039030 [mcp], PCC21_040970 [mcp], PCC21_040980 [mcp], PCC21_040990 [mcp], PCC21_041990 [mcp]) + PCC21_027160 [cheW] activates PCC21_027120 [cheY], PCC21_027130 [cheB] and PCC21_014660 [cheV] by phosphorylation.
* PCC21_027130 [cheB] inhibits PCC21_023600 [aer] group by demethylation.
* PCC21_027140 [cheR] activates PCC21_023600 [aer] group by methylation.
* Citrate is linked to PCC21_017570 [dpiB] (relation type not given).
* PCC21_017570 [dpiB] activates PCC21_017560 [dpiA] by phosphorylation.
* PCC21_017560 [dpiA] induces expression of PCC21_017600 [citC], PCC21_017610 [citD], PCC21_017620 [citE]/PCC21_039000 [citE], PCC21_017630 [citF], PCC21_017640 [citX] and PCC21_017650 [citG].
* Fumarate is linked to PCC21_041600 [dcuS] (relation type not given).
* PCC21_041600 [dcuS] activates PCC21_041590 [dcuR] by phosphorylation.
* PCC21_041590 [dcuR] induces expression of PCC21_014240 [dcuB].
* PCC21_027060 [flgM] inhibits PCC21_026660 [fliA].

Genes:
* PCC21_010430: phosphate regulon sensor protein PhoR [K07636; EC 2.7.13.3]
* PCC21_010420: phosphate regulon response regulator [K07657]
* PCC21_039120: putative alkaline phosphatase [K01077; EC 3.1.3.1]
* PCC21_010440: phosphate binding protein [K02040]
* PCC21_042330: phosphate ABC transporter, periplasmic phosphate-binding protein [K02040]
* PCC21_019260: sensor protein PhoQ [K07637; EC 2.7.13.3]
* PCC21_019270: DNA-binding transcriptional regulator PhoP [K07660]
* PCC21_000300: putative virulence-associated outer membrane protein [K07804]
* PCC21_038890: EnvZ protein [K07638; EC 2.7.13.3]
* PCC21_038900: osmolarity response regulator [K07659]
* PCC21_017910: outer membrane protein [K09476]
* PCC21_040760: two-component sensor protein [K07640; EC 2.7.13.3]
* PCC21_040750: DNA-binding transcriptional regulator CpxR [K07662]
* PCC21_005430: hypothetical protein [K25864]
* PCC21_023500: histidine kinase [K07639; EC 2.7.13.3]
* PCC21_023490: DNA-binding transcriptional regulator RstA [K07661]
* PCC21_031320: serine endoprotease [K04771; EC 3.4.21.107]
* PCC21_030090: signal transduction histidine-protein kinase BaeS [K07642; EC 2.7.13.3]
* PCC21_030100: DNA-binding transcriptional regulator BaeR [K07664]
* PCC21_030050: efflux transporter, RND family, MFP subunit [K07799]
* PCC21_030060: acriflavin resistance protein [K07788]
* PCC21_030070: acriflavin resistance protein [K07789]
* PCC21_030080: multidrug efflux system protein [K18326]
* PCC21_039150: AcrB/AcrD/AcrF family protein [K18324]
* PCC21_038250: sensor protein BasS/PmrB [K07643; EC 2.7.13.3]
* PCC21_038240: DNA-binding transcriptional regulator BasR [K07771]
* PCC21_029660: UDP-4-amino-4-deoxy-L-arabinose--oxoglutarate aminotransferase [K07806; EC 2.6.1.87]
* PCC21_012950: hypothetical protein [K07810]
* PCC21_012930: efflux transporter, RND family, MFP subunit [K07798]
* PCC21_012920: CzcA family heavy metal efflux protein [K07787]
* PCC21_042550: sensor protein QseC [K07645; EC 2.7.13.3]
* PCC21_042560: two component transcriptional regulator, winged helix family [K07666]
* PCC21_027210: transcriptional activator FlhD [K02403]
* PCC21_027200: transcriptional activator FlhC [K02402]
* PCC21_026750: flagellin [K02406]
* PCC21_026660: flagellar biosynthesis sigma factor [K02405]
* PCC21_027190: MotA [K02556]
* PCC21_012460: osmosensitive K+ channel signal transduction histidine kinase [K07646; EC 2.7.13.3]
* PCC21_012450: DNA-binding transcriptional activator KdpE [K07667]
* PCC21_012490: potassium-transporting ATPase subunit A [K01546]
* PCC21_012480: potassium-transporting ATPase subunit B [K01547; EC 7.2.2.6]
* PCC21_012470: potassium-transporting ATPase C chain [K01548]
* PCC21_012500: hypothetical protein [K01545]
* PCC21_003150: sensor histidine kinase FexB [K07648; EC 2.7.13.3]
* PCC21_036670: two-component response regulator [K07773]
* PCC21_042050: chromosomal replication initiation protein [K02313]
* PCC21_029480: putative D-alanine--poly(phosphoribitol) ligase subunit 1 [K03367; EC 6.1.1.13]
* PCC21_029490: membrane bound O-acyl transferase MBOAT family protein [K03739]
* PCC21_029470: acyl carrier protein [K14188; EC 6.1.1.13]
* PCC21_029510: poly(glycerophosphate chain) D-alanine transfer protein [K03740]
* PCC21_014670: hypothetical protein [K19611]
* PCC21_035500: outer membrane receptor FepA [K19611]
* PCC21_017570: hypothetical protein [K07700; EC 2.7.13.3]
* PCC21_017560: two-component response regulator [K07702]
* PCC21_017600: citrate lyase ligase [K01910; EC 6.2.1.22]
* PCC21_017610: citrate lyase subunit gamma [K01646]
* PCC21_017620: citrate lyase, beta subunit [K01644; EC 4.1.3.34]
* PCC21_039000: putative citrate lyase beta chain [K01644; EC 4.1.3.34]
* PCC21_017630: citrate lyase alpha chain [K01643; EC 2.8.3.10]
* PCC21_017640: apo-citrate lyase phosphoribosyl-dephospho-CoA transferase [K05964; EC 2.7.7.61]
* PCC21_017650: 2-(5''-triphosphoribosyl)-3'-dephosphocoenzyme-A synthase [K05966; EC 2.4.2.52]
* PCC21_041600: sensory histidine kinase DcuS [K07701; EC 2.7.13.3]
* PCC21_041590: DNA-binding transcriptional activator DcuR [K07703]
* PCC21_014240: hypothetical protein [K07792]
* PCC21_015210: malate dehydrogenase [K00027; EC 1.1.1.38]
* PCC21_041540: Na(+)-malate symporter [K11616]
* PCC21_023340: histidine kinase [K07673; EC 2.7.13.3]
* PCC21_023350: transcriptional regulator NarL [K07684]
* PCC21_025180: nitrate/nitrite sensor protein NarQ [K07674; EC 2.7.13.3]
* PCC21_025170: transcriptional regulator NarP [K07685]
* PCC21_023320: respiratory nitrate reductase alpha subunit apoprotein [K00370; EC 1.7.5.1, 1.7.99.-]
* PCC21_023310: Respiratory nitrate reductase beta chain [K00371; EC 1.7.5.1, 1.7.99.-]
* PCC21_023290: respiratory nitrate reductase 1 gamma chain [K00374; EC 1.7.5.1, 1.7.99.-]
* PCC21_023300: respiratory nitrate reductase 1 delta chain [K00373]
* PCC21_013180: formate dehydrogenase, nitrate-inducible, major subunit [K08348; EC 1.17.5.3]
* PCC21_013160: formate dehydrogenase-N subunit gamma [K08350]
* PCC21_037470: fumarate reductase flavoprotein subunit [K00244; EC 1.3.5.1]
* PCC21_037480: fumarate reductase iron-sulfur subunit [K00245; EC 1.3.5.1]
* PCC21_037490: fumarate reductase subunit C [K00246]
* PCC21_037500: fumarate reductase subunit D [K00247]
* PCC21_013990: MFS-family transporter [K07783]
* PCC21_014000: integral membrane sensor signal transduction histidine kinase [K20263; EC 2.7.13.3]
* PCC21_014010: two component transcriptional regulator, LuxR family [K20264]
* PCC21_033450: outer membrane lipoprotein [K06080]
* PCC21_011370: hypothetical protein [K07677; EC 2.7.13.3]
* PCC21_011390: phosphotransfer intermediate protein in two-component regulatory system with RcsBC [K07676; EC 2.7.13.3]
* PCC21_011380: transcriptional regulator RcsB [K07687]
* PCC21_033950: sensor histidine kinase/response regulator [K07678; EC 2.7.13.3]
* PCC21_027350: response regulator [K07689]
* PCC21_031990: carbon storage regulator [K03563]
* PCC21_028850: hypothetical protein [K27078]
* PCC21_028890: hypothetical protein [K27078]
* PCC21_028860: hypothetical protein [K27078]
* PCC21_028870: putative fimbrial chaperone [K07346]
* PCC21_028880: putative fimbriae-related protein [K07347]
* PCC21_006970: hypothetical protein [K02651]
* PCC21_006990: hypothetical protein [K02279]
* PCC21_007000: type II and III secretion system protein [K02280]
* PCC21_007020: response regulator receiver protein [K02282]
* PCC21_007030: type II secretion system protein E [K02283; EC 7.4.2.8]
* PCC21_007040: putative type IV pilus protein [K12510]
* PCC21_007050: putative type IV pilus protein [K12511]
* PCC21_009720: protein-P-II uridylyltransferase [K00990; EC 2.7.7.59]
* PCC21_030860: nitrogen regulatory protein P-II [K04751]
* PCC21_000150: nitrogen regulation protein NR(II) [K07708; EC 2.7.13.3]
* PCC21_000140: hypothetical protein [K07712]
* PCC21_000160: glutamine synthetase, type I [K01915; EC 6.3.1.2]
* PCC21_041240: C4-dicarboxylate transporter DctA [K11103]
* PCC21_002820: RNA polymerase sigma-54 factor, putative [K03092]
* PCC21_030890: two-component signal transduction system,sensor-like His kinase regulatory protein [K07711; EC 2.7.13.3]
* PCC21_030870: putative transcriptional regulator [K07715]
* PCC21_027140: MCP methyltransferase, CheR-type [K00575; EC 2.1.1.80]
* PCC21_023030: methyl-accepting chemotaxis sensory transducer [K03406]
* PCC21_026340: methyl-accepting chemotaxis sensory transducer [K03406]
* PCC21_001690: methyl-accepting chemotaxis protein [K03406]
* PCC21_001680: methyl-accepting chemotaxis protein [K03406]
* PCC21_041000: methyl-accepting chemotaxis sensory transducer [K03406]
* PCC21_034420: methyl-accepting chemotaxis sensory transducer [K03406]
* PCC21_004490: methyl-accepting chemotaxis sensory transducer [K03406]
* PCC21_010370: methyl-accepting chemotaxis sensory transducer with Cache sensor [K03406]
* PCC21_012390: methyl-accepting chemotaxis sensory transducer [K03406]
* PCC21_014100: methyl-accepting chemotaxis sensory transducer [K03406]
* PCC21_018040: methyl-accepting chemotaxis sensory transducer with Cache sensor [K03406]
* PCC21_021300: hypothetical protein [K03406]
* PCC21_016750: methyl-accepting chemotaxis sensory transducer [K03406]
* PCC21_034520: hypothetical protein [K03406]
* PCC21_039030: methyl-accepting chemotaxis sensory transducer [K03406]
* PCC21_040970: methyl-accepting chemotaxis protein [K03406]
* PCC21_040980: methyl-accepting chemotaxis sensory transducer [K03406]
* PCC21_040990: methyl-accepting chemotaxis protein [K03406]
* PCC21_041990: methyl-accepting chemotaxis sensory transducer with Cache sensor [K03406]
* PCC21_027150: methyl-accepting chemotaxis protein [K05874]
* PCC21_020520: methyl-accepting chemotaxis sensory transducer [K05874]
* PCC21_011900: methyl-accepting chemotaxis protein [K05874]
* PCC21_003980: methyl-accepting chemotaxis sensory transducer [K05874]
* PCC21_034180: methyl-accepting chemotaxis sensory transducer [K05874]
* PCC21_034510: methyl-accepting chemotaxis sensory transducer [K05874]
* PCC21_000810: methyl-accepting chemotaxis sensory transducer [K05875]
* PCC21_034470: methyl-accepting chemotaxis sensory transducer [K05875]
* PCC21_017540: putative methyl-accepting chemotaxis citrate transducer [K05875]
* PCC21_017550: methyl-accepting chemotaxis sensory transducer [K05875]
* PCC21_000700: methyl-accepting chemotaxis sensory transducer [K05875]
* PCC21_027230: methyl-accepting chemotaxis sensory transducer [K05876]
* PCC21_036090: methyl-accepting chemotaxis protein [K05876]
* PCC21_036760: methyl-accepting chemotaxis sensory transducer [K05876]
* PCC21_023600: methyl-accepting chemotaxis sensory transducer with Pas/Pac sensor [K03776]
* PCC21_023610: methyl-accepting chemotaxis sensory transducer with Pas/Pac sensor [K03776]
* PCC21_034030: methyl-accepting chemotaxis sensory transducer with Pas/Pac sensor [K03776]
* PCC21_027160: purine-binding chemotaxis protein [K03408]
* PCC21_027170: CheA signal transduction histidine kinase [K03407; EC 2.7.13.3]
* PCC21_027120: chemotaxis regulatory protein CheY [K03413]
* PCC21_027130: response regulator receiver modulated CheB methylesterase [K03412; EC 3.1.1.61, 3.5.1.44]
* PCC21_014660: putative chemotaxis signal transduction protein [K03415]
* PCC21_012130: glutamate/aspartate transport ATP-binding protein [K10004; EC 7.4.2.1]
* PCC21_012140: glutamate/aspartate transport system permease protein [K10002]
* PCC21_012150: glutamate/aspartate transport system permease protein [K10003]
* PCC21_012160: glutamate and aspartate transporter subunit [K10001]
* PCC21_038440: cAMP-regulatory protein [K10914]
* PCC21_012740: cytochrome D ubiquinol oxidase subunit I [K00425; EC 7.1.1.7]
* PCC21_028060: cytochrome D ubiquinol oxidase subunit I [K00425; EC 7.1.1.7]
* PCC21_012750: cytochrome d ubiquinol oxidase, subunit II [K00426; EC 7.1.1.7]
* PCC21_028070: cytochrome d ubiquinol oxidase, subunit II [K00426; EC 7.1.1.7]
* PCC21_028080: cyd operon protein YbgT [K00424; EC 7.1.1.7]
* PCC21_012760: hypothetical protein [K00424; EC 7.1.1.7]
* PCC21_003270: type I secretion outer membrane protein, TolC family [K12340]
* PCC21_013270: putative polysaccharide export protein [K01991]
* PCC21_013280: protein-tyrosine-phosphatase [K25307; EC 3.1.3.48]
* PCC21_013290: EpsC [K16692; EC 2.7.10.3]
* PCC21_039870: UDP-N-acetylglucosamine 2-epimerase [K01791; EC 5.1.3.14]
* PCC21_039860: UDP-N-acetyl-D-mannosamine dehydrogenase [K02472; EC 1.1.1.336]
* PCC21_000960: Pectinesterase [K01051; EC 3.1.1.11]
* PCC21_030850: Pectinesterase [K01051; EC 3.1.1.11]
* PCC21_024390: glycoside hydrolase family 5 [K01179; EC 3.2.1.4]
* PCC21_000420: ECF family RNA polymerase sigma factor [K23514]
* PCC21_007220: RNA polymerase sigma factor [K23514]
* PCC21_006360: RNA polymerase ECF-subfamily sigma factor [K23514]
* PCC21_011820: RNA polymerase sigma factor [K23514]
* PCC21_010090: RNA polymerase sigma factor FecI [K23514]
* PCC21_006350: putative FecR protein [K07165]
* PCC21_000430: transmembrane sensor [K07165]
* PCC21_010080: fec operon regulator FecR [K07165]
* PCC21_014300: putative transmembrane sensor protein [K07165]
* PCC21_011810: putative sensor protein [K07165]
* PCC21_007230: putative iron sensor protein [K07165]
* PCC21_027060: anti-sigma28 factor FlgM [K02398]

Compounds on the reference map, across all species:
Oxygen; Orthophosphate; L-Glutamate; D-Glucose; Manganese; Oxaloacetate; Zinc cation; Succinate; L-Aspartate; L-Glutamine; Copper; Nitrite; D-Glucose 6-phosphate; Fumarate; (S)-Malate; Citrate; Acetoacetate; CO; Potassium cation; Nitrate; Hydrogen; Nickel; Magnesium cation; Ubiquinone; Nitric oxide; L-Noradrenaline; Nitrogen; L-Adrenaline; Menaquinone; L-Fucose; Trimethylamine N-oxide; Bacitracin; Tetrathionate; (3R)-3-Hydroxydodecanoyl-[acyl-carrier protein]; 2-Demethylmenaquinone; Fe-enterobactin; Vancomycin; Lead; Polymyxin B; N-(3-(S)-Hydroxybutyryl)homoserine lactone; 3-Hydroxy-palmitic acid methyl ester; Ramoplanin A2; Colistin sulfate; Fe3+; AI-2; 3',5'-Cyclic diGMP; CAI-1; 12-Methyltetradecanoic acid; cis-11-Methyl-2-dodecenoic acid; AIP-1; CSP; AIP-2; AIP-3; AIP-4; AgrD1 peptide

Related pathways:
* Oxidative phosphorylation; Peptidoglycan biosynthesis; Nitrogen metabolism; Bacterial chemotaxis; Flagellar assembly; Bacterial secretion system
